Organism: Streptomyces stelliscabiei. Proteins placed by automatic annotation (unreviewed entries).

Other members. Genes: lspA (H4687_002527, A0A8I0NZ78)

Pathway: lipoprotein biosynthesis (signal peptide cleavage) (protein modification) in Streptomyces stelliscabiei.
